glutathione-peroxide redox reactions

Organism: Zea mays Tzi8
Source: MaizeGDB_E2P2_Tzi8 E2P2 pathway table (computationally predicted pathway/genome database)

Identifier: PWY-4081
Pathway class: Reductant Biosynthesis
Evidence in the reference record: computational

Summary (from the reference record of this pathway):
General background: Within their life cycle plants are constantly confronted with the production of reactive oxygen species (ROS) generated in several metabolic processes such as photosynthesis and respiration. Plants have developed a sophisticated defense system including non-enzymatic and highly efficient enzymatic mechanisms to be protected from oxidative damage [PMID 11867229]. Thiols such as the main thiol and reductant in plants glutathione are involved in the detoxification of ROS and related stress factors maintaining the redox balance of the cell (see γ-glutamyl cycle). About the pathway: This pathway shows the reduction of various molecules such as peroxides, or protein-disulfides that are formed from two molecules of glutathione (GSH) and are condensed into the oxidized form of glutathione disulfide (GSSG). The Arabidopsis genome contains a small group of 8 genes encoding for glutathione peroxidases (GLX1-8) which have been shown to be expressed in various cell compartments [PMID 14617062] [PMID 17096689]. Amongst those GLX6 has been demonstrated to catalyze the reduction of hydroperoxides of phospholipids, hence acting as a phospholipid hydroperoxide glutathione peroxidase (PHGPX) (EC 1.11.1.12) in both mitochondria and cytosol [PMID 9511228] [PMID 14617062]. The exact molecular function of most of the remaining glutathione peroxidases remain to be experimentally verified, but it has been suggested that those isoenzymes may function to detoxify hydrogen peroxide using thioredoxin instead of glutathione [PMID 17096689]. The back reaction from GSSG to GSH is catalyzed by glutathione reductase. The gene encoding this enzyme has been identified and characterized in Arabidopsis thaliana. Genomic southern analysis indicates that GR exists as a single copy gene in Arabidopsis thaliana.

Steps:
1. 2 glutathione + hydrogen peroxide => glutathione disulfide + 2 H2O (EC 1.11.1.9; GLUTATHIONE-PEROXIDASE-RXN)
   enzyme: glutathione peroxidase, encoded by Zm00042ab016850, Zm00042ab075420, Zm00042ab194500, Zm00042ab412130, Zm00042ab450220
   follows step 3
2. 2 glutathione + a hydroperoxy-fatty-acyl-[lipid] => glutathione disulfide + a hydroxy-fatty-acyl-[lipid] + H2O (EC 1.11.1.12; 1.11.1.12-RXN)
   enzyme: phospholipid-hydroperoxide glutathione peroxidase, encoded by Zm00042ab075420, Zm00042ab194500, Zm00042ab291040
   follows step 3
3. glutathione disulfide + NADPH + H+ => 2 glutathione + NADP+ (EC 1.8.1.7; GLUTATHIONE-REDUCT-NADPH-RXN)
   enzyme: glutathione-disulfide reductase, encoded by Zm00042ab005360, Zm00042ab229970, Zm00042ab251700, Zm00042ab269520, Zm00042ab322090, Zm00042ab381890, Zm00042ab445330
   follows step 1

Genes (13): Zm00042ab016850, Zm00042ab075420, Zm00042ab194500, Zm00042ab412130, Zm00042ab450220, Zm00042ab291040, Zm00042ab005360, Zm00042ab229970, Zm00042ab251700, Zm00042ab269520, Zm00042ab322090, Zm00042ab381890, Zm00042ab445330
